CTP biosynthesis via de novo pathway in Allomicrovenator marinus

Class: Pyrimidine metabolism. Proteins placed by automatic annotation (unreviewed entries).

Sub-pathway: UDP from UMP (UMPK route)
Step 1 of 1: UMP kinase (EC 2.7.4.22). Genes: pyrH (FRD01_06425, A0A5B8XM04)
  UMP + ATP = UDP + ADP [RHEA:24400]

Sub-pathway: CTP from UDP
Step 2 of 2: CTP synthase (glutamine hydrolyzing) (EC 6.3.4.2). Genes: pyrG (FRD01_14125, A0A5B8XTW2)
  UTP + L-glutamine + ATP + H2O = CTP + L-glutamate + ADP + phosphate + 2 H(+) [RHEA:26426]
  UTP + NH4(+) + ATP = CTP + ADP + phosphate + 2 H(+) [RHEA:16597]
  L-glutamine + H2O = L-glutamate + NH4(+) [RHEA:15889]
